# GZMB
Organism: Canis lupus familiaris

Receptors in cell-cell communication lists:
CHRM3: listed by ConnectomeDB2025; inferred from the human pair; PMID 11665980
IGF2R: listed by ConnectomeDB2025; inferred from the human pair; PMID 11081635